A KEGG organism pathway
Organism: Butyricimonas faecalis (Prokaryotes > Bacteria > Bacteroidota > Butyricimonas)
The steps and any description are KEGG's general ones. This genome's genes are matched to them by orthology.

Reactions
  L-Methionine => S-Adenosyl-L-methionine. Orthophosphate + Diphosphate + S-Adenosyl-L-methionine <=> ATP + L-Methionine + H2O (R00177, EC 2.5.1.6). Catalysed by S-adenosylmethionine synthetase: D8S85_17940.
  cis-beta-D-Glucosyl-2-hydroxycinnamate => cis-2-Hydroxycinnamate. cis-beta-D-Glucosyl-2-hydroxycinnamate + H2O <=> cis-2-Hydroxycinnamate + D-Glucose (R04998, EC 3.2.1.21). Catalysed by beta-glucosidase: D8S85_09470.

This pathway is Biosynthesis of various plant secondary metabolites - Butyricimonas faecalis.
KEGG pathway buy00999
Class: Metabolism > Biosynthesis of other secondary metabolites
